A KEGG organism pathway
Organism: Pseudomonas tussilaginis (Prokaryotes > Bacteria > other Gammaproteobacteria > Pseudomonas)
The steps and any description are KEGG's general ones. This genome's genes are matched to them by orthology.
Only part of this genome's gene assignments is listed here.

[Reaction sequence 1 (genes listed for only part of it)]
1) L-Aspartate => 4-Phospho-L-aspartate. ATP + L-Aspartate <=> ADP + 4-Phospho-L-aspartate (R00480, EC 2.7.2.4). Catalysed by aspartate kinase: QC631_018205.
2) 4-Phospho-L-aspartate => L-Aspartate 4-semialdehyde. L-Aspartate 4-semialdehyde + Orthophosphate + NADP+ <=> 4-Phospho-L-aspartate + NADPH + H+ (R02291, EC 1.2.1.11). Catalysed by aspartate-semialdehyde dehydrogenase: asd (QC631_006990).
3) L-Aspartate 4-semialdehyde => (2S,4S)-4-Hydroxy-2,3,4,5-tetrahydrodipicolinate. Reaction R10147.
4) (2S,4S)-4-Hydroxy-2,3,4,5-tetrahydrodipicolinate => 2,3,4,5-Tetrahydrodipicolinate. 2,3,4,5-Tetrahydrodipicolinate + NAD+ + H2O <=> (2S,4S)-4-Hydroxy-2,3,4,5-tetrahydrodipicolinate + NADH + H+ (R04198, EC 1.17.1.8). Catalysed by 4-hydroxy-tetrahydrodipicolinate reductase: dapB (QC631_002820). Alternatively: 2,3,4,5-Tetrahydrodipicolinate + NADP+ + H2O <=> (2S,4S)-4-Hydroxy-2,3,4,5-tetrahydrodipicolinate + NADPH + H+ (R04199, EC 1.17.1.8). Catalysed by 4-hydroxy-tetrahydrodipicolinate reductase: dapB.
5) 2,3,4,5-Tetrahydrodipicolinate => N-Succinyl-2-L-amino-6-oxoheptanedioate. Succinyl-CoA + 2,3,4,5-Tetrahydrodipicolinate + H2O <=> CoA + N-Succinyl-2-L-amino-6-oxoheptanedioate (R04365, EC 2.3.1.117). Catalysed by 2,3,4,5-tetrahydropyridine-2,6-dicarboxylate N-succinyltransferase: dapD (QC631_019575).
6) N-Succinyl-2-L-amino-6-oxoheptanedioate <=> N-Succinyl-LL-2,6-diaminoheptanedioate. Reaction R04475.
7) N-Succinyl-LL-2,6-diaminoheptanedioate => LL-2,6-Diaminoheptanedioate. N-Succinyl-LL-2,6-diaminoheptanedioate + H2O <=> Succinate + LL-2,6-Diaminoheptanedioate (R02734, EC 3.5.1.18). Catalysed by succinyl-diaminopimelate desuccinylase: dapE (QC631_019600).
8) LL-2,6-Diaminoheptanedioate <=> meso-2,6-Diaminoheptanedioate (R02735, EC 5.1.1.7). Catalysed by diaminopimelate epimerase: dapF (QC631_024720).
9) meso-2,6-Diaminoheptanedioate => L-Lysine. Reaction R00451.

[Further reactions]
UDP-N-acetylmuramoyl-L-alanyl-gamma-D-glutamyl-meso-2,6-diaminopimelate => UDP-N-acetylmuramoyl-L-alanyl-D-glutamyl-6-carboxy-L-lysyl-D-alanyl-D-alanine. ATP + UDP-N-acetylmuramoyl-L-alanyl-gamma-D-glutamyl-meso-2,6-diaminopimelate + D-Alanyl-D-alanine <=> ADP + Orthophosphate + UDP-N-acetylmuramoyl-L-alanyl-D-glutamyl-6-carboxy-L-lysyl-D-alanyl-D-alanine (R04617, EC 6.3.2.10). Catalysed by UDP-N-acetylmuramoyl-tripeptide--D-alanyl-D-alanine ligase: murF (QC631_004000).

The pathway described above: Lysine biosynthesis - Pseudomonas tussilaginis
KEGG pathway ptus00300
Class: Metabolism > Amino acid metabolism

[Modules complete in this genome]
Lysine biosynthesis, succinyl-DAP pathway, aspartate => lysine (M00016)
